# Biotin metabolism - Flavobacterium commune
KEGG pathway fcm00780
Organism: Flavobacterium commune (Prokaryotes > Bacteria > Bacteroidota > Flavobacterium)
The steps and any description are KEGG's general ones. This genome's genes are matched to them by orthology.
Class: Metabolism > Metabolism of cofactors and vitamins

Biotin biosynthesis, pimeloyl-ACP/CoA => biotin (module M00123, complete in this genome)
Step 1: Pimeloyl-[acyl-carrier protein] => 8-Amino-7-oxononanoate. Pimeloyl-[acyl-carrier protein] + L-Alanine <=> 8-Amino-7-oxononanoate + Acyl-carrier protein + CO2 (R10124, EC 2.3.1.47). Catalysed by 8-amino-7-oxononanoate synthase: BIW12_02080, BIW12_05515.
Step 2: New starting compound: Pimeloyl-CoA => 8-Amino-7-oxononanoate. Pimeloyl-CoA + L-Alanine <=> 8-Amino-7-oxononanoate + CoA + CO2 (R03210, EC 2.3.1.47). Catalysed by 8-amino-7-oxononanoate synthase: BIW12_02080, BIW12_05515.
Step 3: 8-Amino-7-oxononanoate => 7,8-Diaminononanoate. S-Adenosyl-L-methionine + 8-Amino-7-oxononanoate <=> S-Adenosyl-4-methylthio-2-oxobutanoate + 7,8-Diaminononanoate (R03231, EC 2.6.1.62). Catalysed by adenosylmethionine---8-amino-7-oxononanoate aminotransferase: BIW12_05530.
Step 4: 7,8-Diaminononanoate => Dethiobiotin. ATP + 7,8-Diaminononanoate + CO2 <=> ADP + Orthophosphate + Dethiobiotin (R03182, EC 6.3.3.3). Catalysed by dethiobiotin synthetase: BIW12_05525.
Step 5: Dethiobiotin => Biotin. Dethiobiotin + Sulfur donor + 2 S-Adenosyl-L-methionine + 2 e- + 2 H+ <=> Biotin + 2 L-Methionine + 2 5'-Deoxyadenosine (R01078, EC 2.8.1.6). Catalysed by biotin synthase: BIW12_05440.

Further reactions
  Malonyl-[acp] methyl ester => 3-Ketoglutaryl-[acp] methyl ester. Malonyl-[acp] methyl ester + Malonyl-[acyl-carrier protein] <=> 3-Ketoglutaryl-[acp] methyl ester + CO2 + Acyl-carrier protein (R10115, EC 2.3.1.179). Catalysed by 3-oxoacyl-[acyl-carrier-protein] synthase II: BIW12_05600.
  3-Ketoglutaryl-[acp] methyl ester => 3-Hydroxyglutaryl-[acp] methyl ester. 3-Ketoglutaryl-[acp] methyl ester + NADPH + H+ <=> 3-Hydroxyglutaryl-[acp] methyl ester + NADP+ (R10116, EC 1.1.1.100). Catalysed by 3-oxoacyl-[acyl-carrier protein] reductase: BIW12_14485.
  Glutaryl-[acp] methyl ester => 3-Ketopimeloyl-[acp] methyl ester. Glutaryl-[acp] methyl ester + Malonyl-[acyl-carrier protein] <=> 3-Ketopimeloyl-[acp] methyl ester + CO2 + Acyl-carrier protein (R10119, EC 2.3.1.179). Catalysed by 3-oxoacyl-[acyl-carrier-protein] synthase II: BIW12_05600.
  3-Ketopimeloyl-[acp] methyl ester => 3-Hydroxypimeloyl-[acp] methyl ester. 3-Ketopimeloyl-[acp] methyl ester + NADPH + H+ <=> 3-Hydroxypimeloyl-[acp] methyl ester + NADP+ (R10120, EC 1.1.1.100). Catalysed by 3-oxoacyl-[acyl-carrier protein] reductase: BIW12_14485.
  8-Amino-7-(carboxyamino)nonanoate => Dethiobiotin. 8-Amino-7-(carboxyamino)nonanoate + ATP <=> Dethiobiotin + ADP + Orthophosphate (R12934, EC 6.3.3.3). Catalysed by dethiobiotin synthetase: BIW12_05525.
  Biotin => Biotinyl-5'-AMP. ATP + Biotin <=> Diphosphate + Biotinyl-5'-AMP (R01074, EC 6.3.4.15). Catalysed by BirA family transcriptional regulator, biotin operon repressor / biotin---[acetyl-CoA-carboxylase] ligase: BIW12_12110.
  Biotinyl-5'-AMP => Holo-[carboxylase]. Biotinyl-5'-AMP + Apo-[carboxylase] <=> AMP + Holo-[carboxylase] (R05145, EC 6.3.4.15). Catalysed by BirA family transcriptional regulator, biotin operon repressor / biotin---[acetyl-CoA-carboxylase] ligase: BIW12_12110.

Modules complete in this genome
  Biotin biosynthesis, pimeloyl-ACP/CoA => biotin (M00123)
